Menaquinone biosynthesis in Aliidiomarina halalkaliphila

Class: Quinol/quinone metabolism. Proteins placed by automatic annotation (unreviewed entries).

Sub-pathway: menaquinol from 1,4-dihydroxy-2-naphthoate
Step 2 of 2: demethylmenaquinone methyltransferase (EC 2.1.1.163); 2-methoxy-6-polyprenyl-1,4-benzoquinol methylase (EC 2.1.1.201). Genes: ubiE (FM042_09810, A0A552X0A5)
  a 2-demethylmenaquinol + S-adenosyl-L-methionine = a menaquinol + S-adenosyl-L-homocysteine + H(+) [RHEA:42640]
  a 2-methoxy-6-(all-trans-polyprenyl)benzene-1,4-diol + S-adenosyl-L-methionine = a 5-methoxy-2-methyl-3-(all-trans-polyprenyl)benzene-1,4-diol + S-adenosyl-L-homocysteine + H(+) [RHEA:28286]
